Pyridoxine 5'-phosphate biosynthesis in Actinomyces respiraculi

Class: Cofactor biosynthesis. Proteins placed by automatic annotation (unreviewed entries).

Sub-pathway: pyridoxine 5'-phosphate from D-erythrose 4-phosphate
Step 3 of 5: phosphoserine transaminase (EC 2.6.1.52). Genes: serC (ID810_12070, A0A7T0PVL0)
  O-phospho-L-serine + 2-oxoglutarate = 3-phosphooxypyruvate + L-glutamate [RHEA:14329]
  4-(phosphooxy)-L-threonine + 2-oxoglutarate = (R)-3-hydroxy-2-oxo-4-phosphooxybutanoate + L-glutamate [RHEA:16573]
